EMBL GEMs Leifsonia rubra CMS 76R: Butanoate metabolism
Organism: Leifsonia rubra CMS 76R
4 reactions and 3 genes.
The model file names no subsystems; reactions are grouped by the subsystem or pathway that their identifiers have in BiGG, VMH, KEGG or MetaCyc, so a group may be only a fragment of its pathway.

1. R R  butanediol dehydrogenase (BTDD_RR), EC 1.1.1.4
   NAD+ + R R 2 3 Butanediol <=> H+ + NADH + R Acetoin  (cytosol)
   Genes: WP_035897568.1

2. Acetoin dehydrogenase (ACTD), EC 1.1.1.303
   NAD+ + R Acetoin => H+ + NADH + Diacetyl  (cytosol)
   Genes: WP_021808737.1

3. Acetoin dehydrogenase (ACTDa)
   NADP+ + R Acetoin => H+ + NADPH + Diacetyl  (cytosol)
   Genes: WP_021808737.1

4. HCO3 equilibration reaction (HCO3E), EC 4.2.1.1
   CO2 + H2O <=> H+ + Bicarbonate  (cytosol)
   Genes: WP_051377367.1 (can also be spontaneous)

Genes: WP_021808737.1, WP_035897568.1, WP_051377367.1